A KEGG organism pathway
Organism: Humibacter ginsenosidimutans (Prokaryotes > Bacteria > Actinomycetota > Humibacter)
The steps and any description are KEGG's general ones. This genome's genes are matched to them by orthology.
Only part of this genome's gene assignments is listed here.

Reactions:
  Sphingosine 1-phosphate => Ethanolamine phosphate. Sphingosine 1-phosphate <=> Ethanolamine phosphate + Hexadecenal (R06516, EC 4.1.2.27). Catalysed by sphinganine-1-phosphate aldolase: FPZ11_05955.
  Sphinganine 1-phosphate => Ethanolamine phosphate. Sphinganine 1-phosphate <=> Ethanolamine phosphate + Hexadecanal (R02464, EC 4.1.2.27). Catalysed by sphinganine-1-phosphate aldolase: FPZ11_05955.
  Digalactosylceramide => Galactosylceramide. Digalactosylceramide + H2O <=> Galactosylceramide + D-Galactose (R04019, EC 3.2.1.22). Catalysed by alpha-galactosidase: FPZ11_06865, FPZ11_12020, FPZ11_17180.
  Sulfatide => Galactosylceramide. Sulfatide + H2O <=> Galactosylceramide + Sulfate (R04856, EC 3.1.6.1, 3.1.6.8). Catalysed by arylsulfatase: FPZ11_00260, FPZ11_12740; arylsulfatase A: FPZ11_10250.
  Lactosylceramide => Glucosylceramide. Lactosylceramide + H2O <=> Glucosylceramide + D-Galactose (R03355, EC 3.2.1.23). Catalysed by beta-galactosidase: FPZ11_06890.
  Lactosylceramide sulfate => Lactosylceramide. Lactosylceramide sulfate + H2O <=> Lactosylceramide + Sulfate (R12961, EC 3.1.6.8). Catalysed by arylsulfatase A: FPZ11_10250.
  Gangliotriaosylceramide-II3 sulfate => Lactosylceramide sulfate. Gangliotriaosylceramide-II3 sulfate + H2O <=> Lactosylceramide sulfate + N-Acetyl-D-galactosamine (R12963, EC 3.2.1.52). Catalysed by hexosaminidase: FPZ11_08780, FPZ11_11610, FPZ11_15510, FPZ11_16865.
  Globoside => alpha-D-Galactosyl-(1->4)-beta-D-galactosyl-(1->4)-beta-D-glucosyl-(1<->1)-ceramide. alpha-D-Galactosyl-(1->4)-beta-D-galactosyl-(1->4)-beta-D-glucosyl-(1<->1)-ceramide + N-Acetyl-D-galactosamine <=> Globoside + H2O (R04184, EC 3.2.1.52). Catalysed by hexosaminidase: FPZ11_08780, FPZ11_11610, FPZ11_15510, FPZ11_16865.
  alpha-D-Galactosyl-(1->4)-beta-D-galactosyl-(1->4)-beta-D-glucosyl-(1<->1)-ceramide => Lactosylceramide. alpha-D-Galactosyl-(1->4)-beta-D-galactosyl-(1->4)-beta-D-glucosyl-(1<->1)-ceramide + H2O <=> D-Galactose + Lactosylceramide (R03618, EC 3.2.1.22). Catalysed by alpha-galactosidase: FPZ11_06865, FPZ11_12020, FPZ11_17180.
  N-Acetyl-D-galactosaminyl-(N-acetylneuraminyl)-D-galactosyl-D-glucosylceramide => GM3. N-Acetyl-D-galactosaminyl-(N-acetylneuraminyl)-D-galactosyl-D-glucosylceramide + H2O <=> GM3 + N-Acetyl-D-galactosamine (R04586, EC 3.2.1.52). Catalysed by hexosaminidase: FPZ11_08780, FPZ11_11610, FPZ11_15510, FPZ11_16865.
  GA2 => Lactosylceramide. GA2 + H2O <=> Lactosylceramide + N-Acetyl-D-galactosamine (R03492, EC 3.2.1.52). Catalysed by hexosaminidase: FPZ11_08780, FPZ11_11610, FPZ11_15510, FPZ11_16865.

This pathway is Sphingolipid metabolism - Humibacter ginsenosidimutans.
KEGG pathway huw00600
Class: Metabolism > Lipid metabolism
